Organism: Olleya aquimaris. Proteins placed by automatic annotation (unreviewed entries).

Sub-pathway: 2-oxobutanoate from L-threonine
Step 1 of 1: threonine ammonia-lyase (EC 4.3.1.19). Genes: ilvA (LY08_00079, A0A327RMV0)
  L-threonine = 2-oxobutanoate + NH4(+) [RHEA:22108]

Sub-pathway: L-isoleucine from 2-oxobutanoate
Step 1 of 4: acetolactate synthase (EC 2.2.1.6). Genes: LY08_00082 (A0A327RQA7), LY08_00081 (A0A327RQF9)
  2 pyruvate + H(+) = (2S)-2-acetolactate + CO2 [RHEA:25249]
Step 2 of 4: ketol-acid reductoisomerase (NADP(+)) (EC 1.1.1.86); ketol-acid reductoisomerase [NAD(P)(+)] (EC 1.1.1.383). Genes: ilvC (LY08_00080, A0A327RPE8)
  (2R)-2,3-dihydroxy-3-methylbutanoate + NADP(+) = (2S)-2-acetolactate + NADPH + H(+) [RHEA:22068]
  (2R,3R)-2,3-dihydroxy-3-methylpentanoate + NADP(+) = (S)-2-ethyl-2-hydroxy-3-oxobutanoate + NADPH + H(+) [RHEA:13493]
Step 3 of 4: dihydroxy-acid dehydratase (EC 4.2.1.9). Genes: ilvD (LY08_00083, A0A327RNE6)
  (2R)-2,3-dihydroxy-3-methylbutanoate = 3-methyl-2-oxobutanoate + H2O [RHEA:24809]
  (2R,3R)-2,3-dihydroxy-3-methylpentanoate = (S)-3-methyl-2-oxopentanoate + H2O [RHEA:27694]
Step 4 of 4: branched-chain-amino-acid transaminase (EC 2.6.1.42). Genes: LY08_02125 (A0A327RAU0)
  L-leucine + 2-oxoglutarate = 4-methyl-2-oxopentanoate + L-glutamate [RHEA:18321]
  L-valine + 2-oxoglutarate = 3-methyl-2-oxobutanoate + L-glutamate [RHEA:24813]
  L-isoleucine + 2-oxoglutarate = (S)-3-methyl-2-oxopentanoate + L-glutamate [RHEA:24801]
Step 4 of 4: branched-chain-amino-acid transaminase (EC 2.6.1.42). Genes: LY08_01578 (A0A327RGD8)
  L-valine + 2-oxoglutarate = 3-methyl-2-oxobutanoate + L-glutamate [RHEA:24813]
  L-leucine + 2-oxoglutarate = 4-methyl-2-oxopentanoate + L-glutamate [RHEA:18321]
  L-isoleucine + 2-oxoglutarate = (S)-3-methyl-2-oxopentanoate + L-glutamate [RHEA:24801]

Pathway: L-isoleucine biosynthesis (amino-acid biosynthesis) in Olleya aquimaris.
